One subsystem of EMBL GEMs Caballeronia zhejiangensis OP 1, a genome-scale metabolic model of Caballeronia zhejiangensis OP 1: 17 reactions and 9 genes.
The model file names no subsystems; reactions are grouped by the subsystem or pathway that their identifiers have in BiGG, VMH, KEGG or MetaCyc, so a group may be only a fragment of its pathway.

1. Lysine oxygenase, EC 1.13.12.2
   L-Lysine + O2 → CO2 + H+ + H2O + 5-Aminopentanamide  (cytosol)

2. APENTAMAH, EC 3.5.1.30
   H2O + 5-Aminopentanamide → 5-Aminopentanoate + Ammonia  (cytosol)

3. 5-aminopentanoate:2-oxoglutarate aminotransferase, EC 2.6.1.48
   2-Oxoglutarate + 5-Aminopentanoate ⇌ L-Glutamate + 5-Oxopentanoate  (cytosol)
   Genes: LDZ23_RS28985

4. 2 aminoadipate transaminase, EC 2.6.1.39
   L-Glutamate + 2 Oxoadipate ⇌ 2-Oxoglutarate + L 2 Aminoadipate  (cytosol)

5. D Lysine2 oxoglutarate aminotransferase
   2-Oxoglutarate + D-Lysine ⇌ D-Glutamate + 6-Amino-2-oxohexanoate  (cytosol)
   Genes: WP_008347404.1

6. PPD2CSPp spontaneous cyclization reaction
   6-Amino-2-oxohexanoate ⇌ H2O + Delta1-Piperideine-2-carboxylate  (cytosol)

7. L PipecolateNADP 2 oxidoreductase, EC 1.5.1.21
   H+ + Nicotinamide adenine dinucleotide phosphate - reduced + Delta1-Piperideine-2-carboxylate → Nicotinamide adenine dinucleotide phosphate + L-Pipecolate  (cytosol)

8. L Pipecolateoxygen 1 6 oxidoreductase, EC 1.5.3.7
   O2 + L-Pipecolate → H+ + Hydrogen peroxide + 2,3,4,5-Tetrahydropyridine-2-carboxylate  (cytosol)

9. AAPSAS, EC 1.2.1.31, 1.4.1.18
   H+ + H2O + 2,3,4,5-Tetrahydropyridine-2-carboxylate ⇌ L 2 Aminoadipate 6 semialdehyde  (cytosol)

10. L-aminoadipate-semialdehyde dehydrogenase (NADH), EC 1.2.1.31
   H2O + Nicotinamide adenine dinucleotide + L 2 Aminoadipate 6 semialdehyde → 2 H+ + Nicotinamide adenine dinucleotide - reduced + L 2 Aminoadipate  (cytosol)
   Genes: amaB

11. D Lysinepyruvate aminotransferase
   Pyruvate + D-Lysine ⇌ D-Alanine + 6-Amino-2-oxohexanoate  (cytosol)
   Genes: WP_008347404.1

12. Glutarate-semialdehyde:NAD+ oxidoreductase, EC 1.2.1.20
   H2O + Nicotinamide adenine dinucleotide + 5-Oxopentanoate → 2 H+ + Nicotinamide adenine dinucleotide - reduced + Glutarate  (cytosol)
   Genes: cspD or LDZ23_RS16105

13. Glutaryl-CoA synthetase, EC 6.2.1.6
   ATP + Coenzyme A + Glutarate → ADP + Phosphate + Glutaryl-CoA  (cytosol)
   Genes: sucD

14. Glutaryl-CoA dehydrogenase (citosol), EC 1.3.99.7
   Flavin adenine dinucleotide oxidized + H+ + Glutaryl-CoA → Crotonoyl-CoA + CO2 + Flavin adenine dinucleotide reduced  (cytosol)
   Genes: WP_034471545.1

15. Lysine racemase, EC 5.1.1.9
   L-Lysine ⇌ D-Lysine  (cytosol)

16. 2 Oxoadipatelipoamde 2 oxidoreductase decarboxylating and acceptor succinylating, EC 1.2.4.2
   H+ + 2 Oxoadipate + Lipoamide → CO2 + S-Glutaryldihydrolipoamide  (cytosol)
   Genes: odhB

17. Glutaryl CoAdihydrolipoamide S succinyltransferase, EC 2.3.1.61
   Coenzyme A + S-Glutaryldihydrolipoamide → Dihydrolipoamide + Glutaryl-CoA  (cytosol)
   Genes: LDZ23_RS08215

Genes: amaB, LDZ23_RS28985, WP_008347404.1, sucD, LDZ23_RS08215, WP_034471545.1, odhB, cspD, LDZ23_RS16105

Subsystem: Lysine metabolism